Organism: Flavobacterium akiainvivens. Proteins placed by automatic annotation (unreviewed entries).

Member: dTDP-4-dehydrorhamnose 3,5-epimerase (EC 5.1.3.13). Genes: AM493_10295 (A0A0M8MB34)
  dTDP-4-dehydro-6-deoxy-alpha-D-glucose = dTDP-4-dehydro-beta-L-rhamnose [RHEA:16969]
Member: dTDP-4-dehydrorhamnose reductase (EC 1.1.1.133). Genes: AM493_10185 (A0A0N0RQS5)
  dTDP-beta-L-rhamnose + NADP(+) = dTDP-4-dehydro-beta-L-rhamnose + NADPH + H(+) [RHEA:21796]

Pathway: dTDP-L-rhamnose biosynthesis (carbohydrate biosynthesis) in Flavobacterium akiainvivens.
